Chorismate biosynthesis in Thermoanaerobaculum aquaticum

Class: Metabolic intermediate biosynthesis. Proteins placed by automatic annotation (unreviewed entries).

Sub-pathway: chorismate from D-erythrose 4-phosphate and phosphoenolpyruvate
Step 5 of 7: shikimate kinase (EC 2.7.1.71). Genes: aroK (EG19_08275, A0A062XQC6)
  shikimate + ATP = 3-phosphoshikimate + ADP + H(+) [RHEA:13121]
Step 6 of 7: 3-phosphoshikimate 1-carboxyvinyltransferase (EC 2.5.1.19). Genes: aroA (EG19_09900, A0A062XQ31)
  3-phosphoshikimate + phosphoenolpyruvate = 5-O-(1-carboxyvinyl)-3-phosphoshikimate + phosphate [RHEA:21256]
Step 7 of 7: chorismate synthase (EC 4.2.3.5). Genes: aroC (EG19_10430, A0A062XUP6)
  5-O-(1-carboxyvinyl)-3-phosphoshikimate = chorismate + phosphate [RHEA:21020]
